Pathway: Xylene degradation - Haloterrigena alkaliphila
KEGG pathway hakz00622
Organism: Haloterrigena alkaliphila (Prokaryotes > Archaea > Methanobacteriota > Haloterrigena)
The steps and any description are KEGG's general ones. This genome's genes are matched to them by orthology.
Class: Metabolism > Xenobiotics biodegradation and metabolism

Reactions:
4-Methylbenzyl alcohol => p-Tolualdehyde. 4-Methylbenzyl alcohol + NAD+ <=> p-Tolualdehyde + NADH + H+ (R05282, EC 1.1.1.90). Catalysed by aryl-alcohol dehydrogenase: J0X25_04070.
2-Methylbenzyl alcohol => 2-Methylbenzaldehyde. 2-Methylbenzyl alcohol + NAD+ <=> 2-Methylbenzaldehyde + NADH + H+ (R05348, EC 1.1.1.90). Catalysed by aryl-alcohol dehydrogenase: J0X25_04070.
3-Methylbenzyl alcohol => 3-Methylbenzaldehyde. 3-Methylbenzyl alcohol + NAD+ <=> 3-Methylbenzaldehyde + NADH + H+ (R05347, EC 1.1.1.90). Catalysed by aryl-alcohol dehydrogenase: J0X25_04070.
2-Hydroxy-2,4-pentadienoate => 4-Hydroxy-2-oxopentanoate. 2-Hydroxy-2,4-pentadienoate + H2O <=> 4-Hydroxy-2-oxopentanoate (R02601, EC 4.2.1.80). Catalysed by 2-keto-4-pentenoate hydratase: J0X25_09365.
4-Methylcatechol => 2-Hydroxy-5-methyl-cis,cis-muconic semialdehyde. 4-Methylcatechol + Oxygen <=> 2-Hydroxy-5-methyl-cis,cis-muconic semialdehyde (R05295, EC 1.13.11.2). Catalysed by catechol 2,3-dioxygenase: J0X25_05445.
2,3-Dihydroxytoluene => 2-Hydroxy-6-keto-2,4-heptadienoate. 2,3-Dihydroxytoluene + Oxygen <=> 2-Hydroxy-6-keto-2,4-heptadienoate (R04089, EC 1.13.11.2). Catalysed by catechol 2,3-dioxygenase: J0X25_05445.
